# Coenzyme metabolism > FMN/FAD biosynthesis > FAD synthetase (RibF)

Organism: Beta vulgaris subsp. vulgaris
Source: MapMan bin assignment (MapMan store resource 534)

Genes assigned to this bin (1):
- bv9_202650_kjhs

Identifier: 7.10.11
Parent bin: Coenzyme metabolism > FMN/FAD biosynthesis
